# Vesicle trafficking > post-Golgi trafficking > vesicle tethering > RAB-GTPase guanyl-nucleotide exchange

Organism: Phyllostachys edulis
Source: MapMan bin assignment (PLAZA 5.0)

Vesicle trafficking > post-Golgi trafficking > vesicle tethering > RAB-GTPase guanyl-nucleotide exchange > RAB-H1 GTPase nucleotide exchange factor (LOT) (3):
PH02Gene25648, PH02Gene42385, PH02Gene42384

Identifier: 22.3.4.3
Parent bin: Vesicle trafficking > post-Golgi trafficking > vesicle tethering
Child terms with annotated genes: Vesicle trafficking > post-Golgi trafficking > vesicle tethering > RAB-GTPase guanyl-nucleotide exchange > RAB-H1 GTPase nucleotide exchange factor (LOT) (3)
